Organism: Paraburkholderia fungorum. Proteins placed by automatic annotation (unreviewed entries).

Member: chorismate lyase (EC 4.1.3.40). Genes: ubiC (SAMN05443245_1165, A0A1H1AFF6)
  chorismate = 4-hydroxybenzoate + pyruvate [RHEA:16505]
Member: 4-hydroxybenzoate polyprenyltransferase (EC 2.5.1.39). Genes: ubiA (SAMN05443245_0762, A0A1H0ZNQ8)
  all-trans-octaprenyl diphosphate + 4-hydroxybenzoate = 4-hydroxy-3-(all-trans-octaprenyl)benzoate + diphosphate [RHEA:27782]
Member: 2-methoxy-6-polyprenyl-1,4-benzoquinol methylase (EC 2.1.1.201); demethylmenaquinone methyltransferase (EC 2.1.1.163). Genes: ubiE (SAMN05443245_0691, A0A1H0ZK44)
  a 2-methoxy-6-(all-trans-polyprenyl)benzene-1,4-diol + S-adenosyl-L-methionine = a 5-methoxy-2-methyl-3-(all-trans-polyprenyl)benzene-1,4-diol + S-adenosyl-L-homocysteine + H(+) [RHEA:28286]
  a 2-demethylmenaquinol + S-adenosyl-L-methionine = a menaquinol + S-adenosyl-L-homocysteine + H(+) [RHEA:42640]
Member: 4-hydroxy-3-polyprenylbenzoate decarboxylase (EC 4.1.1.98). Genes: ubiD (SAMN05443245_2752, A0A1H1DPT4)
  a 4-hydroxy-3-(all-trans-polyprenyl)benzoate + H(+) = a 2-(all-trans-polyprenyl)phenol + CO2 [RHEA:41680]
Member: 3-demethylubiquinol 3-O-methyltransferase (EC 2.1.1.64); 2-polyprenyl-6-hydroxyphenol methylase (EC 2.1.1.222). Genes: ubiG (SAMN05443245_2662, A0A1H1DIC9)
  a 3-demethylubiquinol + S-adenosyl-L-methionine = a ubiquinol + S-adenosyl-L-homocysteine + H(+) [RHEA:44380]
  a 3-(all-trans-polyprenyl)benzene-1,2-diol + S-adenosyl-L-methionine = a 2-methoxy-6-(all-trans-polyprenyl)phenol + S-adenosyl-L-homocysteine + H(+) [RHEA:31411]
Member: 3-demethoxyubiquinol 3-hydroxylase (EC 1.14.99.60). Genes: coq7 (SAMN05443245_3114, A0A1H1EHS5)
  a 5-methoxy-2-methyl-3-(all-trans-polyprenyl)benzene-1,4-diol + AH2 + O2 = a 3-demethylubiquinol + A + H2O [RHEA:50908]
Other members. Genes: ubiK (SAMN05443245_0577, A0A1H0ZDP6), ubiJ (SAMN05443245_0693, A0A1H0ZJJ6), ubiB (SAMN05443245_0694, A0A1H0ZJK7), SAMN05443245_3144 (A0A1H1EKV3)

Pathway: ubiquinone biosynthesis (cofactor biosynthesis) in Paraburkholderia fungorum.
